7,8-dihydroneopterin triphosphate biosynthesis in Cognatiyoonia sediminum

Class: Cofactor biosynthesis. Proteins placed by automatic annotation (unreviewed entries).

Sub-pathway: 7,8-dihydroneopterin triphosphate from GTP
Step 1 of 1: GTP cyclohydrolase I (EC 3.5.4.16). Genes: folE2 (SAMN05444003_1102, A0A1M5MZ73)
  GTP + H2O = 7,8-dihydroneopterin 3'-triphosphate + formate + H(+) [RHEA:17473]
